AGORA2 Citrobacter rodentium ICC168: Sulfur metabolism
Organism: Citrobacter rodentium ICC168
7 reactions and 9 genes.

- ATP + GTP + H2O + sulfate → 5-adenylyl sulfate(2-) + GDP + phosphate + Diphosphate in the cytosol. Sulfate adenyltransferase (EC 2.7.7.4), encoded by ROD_RS15045 and ROD_RS15040. MetaNetX MNXR69878.
- 3 H2O + Hydrogen sulfide + 3 NADP+ ⇌ 5 H+ + 3 NADPH + Sulfite in the cytosol. sulfite reductase (NADPH2) (EC 1.8.2.2), encoded by ROD_RS14970 and ROD_RS14965. MetaNetX MNXR84247.
- hydrogen cyanide + thiosulfate(2-) ⇌ H+ + Sulfite + thiocyanate in the cytosol. Thiosulfate Sulfurtransferase (EC 2.8.1.1), encoded by ROD_RS21690. MetaNetX MNXR68599.
- 2-Oxoglutarate + O2 + Taurine → Aminoacetaldehyde + CO2 + H+ + Sulfite + Succinate in the cytosol. Taurine dioxygenase (EC 1.14.11.17), encoded by ROD_RS02090. MetaNetX MNXR69939.
- Reduced FMN + O2 + Taurine → Aminoacetaldehyde + FMN + H2O + H+ + Sulfite in the cytosol. FMN-dependent monooxygenase taurine, encoded by ROD_RS05125. MetaNetX MNXR82821.
- H2O + Phosphoadenosine phosphosulfate + Reduced thioredoxin → AMP + 2 H+ + phosphate + Sulfite + Oxidized thioredoxin in the cytosol. AMP,sulfite:thioredoxin-disulfide oxidoreductase(adenosine-5-phosphosulfate-forming) (EC 1.8.4.10), encoded by ROD_RS14975 and unknown gene. MetaNetX MNXR81713.
- H+ + NADPH + Oxidized thioredoxin ⇌ NADP+ + Reduced thioredoxin in the cytosol. Thioredoxin reductase (EC 1.8.1.9), encoded by ROD_RS04865. MetaNetX MNXR84310.

Genes: ROD_RS14975, ROD_RS15045, ROD_RS15040, ROD_RS14970, ROD_RS14965, ROD_RS02090, ROD_RS05125, ROD_RS21690, ROD_RS04865